Sphingolipid metabolism - Paenibacillus azoreducens
KEGG pathway pazr00600
Organism: Paenibacillus azoreducens (Prokaryotes > Bacteria > Bacilli > Paenibacillus)
The steps and any description are KEGG's general ones. This genome's genes are matched to them by orthology.
Only part of this genome's gene assignments is listed here.
Class: Metabolism > Lipid metabolism

Reactions
Digalactosylceramide => Galactosylceramide. Digalactosylceramide + H2O <=> Galactosylceramide + D-Galactose (R04019, EC 3.2.1.22). Catalysed by alpha-galactosidase: melA (PAJ34TS1_03950); alpha-galactosidase: PAJ34TS1_55120.
alpha-D-Galactosyl-(1->4)-beta-D-galactosyl-(1->4)-beta-D-glucosyl-(1<->1)-ceramide => Lactosylceramide. alpha-D-Galactosyl-(1->4)-beta-D-galactosyl-(1->4)-beta-D-glucosyl-(1<->1)-ceramide + H2O <=> D-Galactose + Lactosylceramide (R03618, EC 3.2.1.22). Catalysed by alpha-galactosidase: melA; alpha-galactosidase: PAJ34TS1_55120.
